One subsystem of Pitalicum (Penicillium-GEMs), a genome-scale metabolic model of Penicillium italicum: 3 reactions and 6 genes.
The model file names no subsystems; reactions are grouped by the subsystem or pathway that their identifiers have in BiGG, VMH, KEGG or MetaCyc, so a group may be only a fragment of its pathway.

- NADPH + fusicocca-2,10(14)-diene + H+ + oxygen → H2O + NADP+ + fusicocca-2,10(14)-diene-8beta-ol in the CCO-CYTOSOL. fusicocca-2,10(14)-diene 8-hydroxylase, encoded by KGO71187.1 or KGO72704.1 or KGO72705.1 or KGO75956.1.
- oxygen + fusicocca-2,10(14)-diene-8beta-ol + H+ + NADPH → H2O + NADP+ + fusicocca-2,10(14)-diene-8beta,16-diol in the CCO-CYTOSOL. fusicocca-2,10(14)-diene-8beta-ol 16-hydroxylase, encoded by KGO73843.1.
- fusicocca-2,10(14)-diene-8beta,16-diol + 2-oxoglutarate + oxygen → CO2 + fusicocca-1,10(14)-diene-3,8beta,16-triol + succinate in the CCO-CYTOSOL. no name ENZRXN-22895, encoded by KGO69767.1.

Genes: KGO69767.1, KGO71187.1, KGO72704.1, KGO72705.1, KGO75956.1, KGO73843.1

Subsystem: brassicicene C biosynthesis